Reactions with no subsystem in Novosphingobium lindaniclasticum LE124
Subsystem of EMBL GEMs Novosphingobium lindaniclasticum LE124, a genome-scale metabolic model of Novosphingobium lindaniclasticum LE124. It holds 21 reactions and 18 genes.

1. Cysteine lyase (nadph) (CYSLY3)
   L-Cysteine + H+ + NADPH => L-Alanine + Hydrogen sulfide + NADP+  (cytosol)
   Genes: WP_021232056.1

2. Biomass reaction (Growth)
   0.000215957 10-Formyltetrahydrofolate + 0.497466 L-Alanine + 0.000215957 S-Adenosyl-L-methionine + 0.286451 L-Arginine + 0.233442 L-Asparagine + 0.233442 L-Aspartate + 52.4155 ATP + 0.00504062 Calcium + 0.00504062 Chloride + 0.000557809 CoA + 9.68419e-05 Co2+ + 0.129292 CTP + 0.000686609 Cu2+ + 0.0886878 L-Cysteine + 0.0253397 DATP + 0.0261638 DCTP + 0.0261638 DGTP + 0.0253397 DTTP + 0.000215957 FAD + 0.00650293 Fe2+ + 0.00756142 Fe3+ + 0.254849 L-Glutamine + 0.254849 L-Glutamate + 0.59329 Glycine + 0.208303 GTP + 47.0666 H2O + 0.0917461 L-Histidine + 0.281354 L-Isoleucine + 0.189029 Potassium + 0.436303 L-Leucine + 0.332324 L-Lysine + 0.148832 L-Methionine + 0.00840103 Magnesium + 0.000215957 5,10-Methylenetetrahydrofolate + 0.000669178 Mn2+ + 9.68419e-05 Menaquinol 8 + 0.00177318 NAD+ + 0.000432883 NADP+ + 0.179414 L-Phenylalanine + 0.214074 L-Proline + 0.000215957 Pyridoxal 5'-phosphate + 0.000215957 Riboflavin + 0.208977 L-Serine + 0.004201 Sulfate + 0.000215957 5,6,7,8-Tetrahydrofolate + 0.000215957 Thiamine diphosphate + 0.245675 L-Threonine + 0.0550478 L-Tryptophan + 0.133541 L-Tyrosine + 0.0968419 Undecaprenyl-diphospho-N-acetylmuramoyl-(N-acetylglucosamine)-L-ala-D-glu-meso-2,6-diaminopimeloyl-D-ala-D-ala + 0.139553 UTP + 0.409798 L-Valine + 0.000330231 Zinc => 52.2462 ADP + 52.2462 H+ + 52.242 Phosphate + 0.749462 Diphosphate  (cytosol)

3. 3 hydroxyacyl CoA dehydratase  3 hydroxydodecanoyl CoA (ECOAH5_2)
   (S)-3-Hydroxydodecanoyl-CoA <=> H2O + Trans Dodec 2 enoyl CoA  (cytosol)
   Genes: WP_021234419.1

4. NAD(P)H-flavin oxidoreductase (FLDO), EC 1.5.1.39
   Reduced FMN + NADP+ => FMN + H+ + NADPH  (cytosol)
   Genes: WP_021232369.1

5. Flavodoxin reductase (NADPH) (FLDR), EC 1.19.1.1, 1.19.1.
   H+ + NADPH + Flavodoxin (oxidized) - obsolete => NADP+ + Flavodoxin (reduced) - obsolete  (cytosol)
   Genes: WP_021232928.1 and WP_021234713.1

6. Glutaredoxin reductase (GRXR), EC 1.8.4.2
   Glutaredoxin (oxidized) + 2 Reduced glutathione => Glutaredoxin (reduced) + Oxidized glutathione  (cytosol)
   Genes: WP_021232329.1 or WP_031342657.1

7. 3 hydroxyacyl CoA dehydrogenase  acetoacetyl CoA (HACD1_2)
   Acetoacetyl-CoA + H+ + NADH <=> NAD+ + S 3 Hydroxybutyryl CoA  (cytosol)
   Genes: WP_021235099.1 or WP_052018333.1

8. 3 hydroxyacyl CoA dehydratase  3 hydroxybutanoyl CoA (ECOAH1_2)
   S 3 Hydroxybutyryl CoA <=> Crotonoyl-CoA + H2O  (cytosol)
   Genes: WP_021234419.1

9. IMP cyclohydrolase (ICH), EC 3.5.4.10
   5-Formamido-1-(5-phospho-D-ribosyl)imidazole-4-carboxamide => H2O + IMP  (cytosol)
   Genes: WP_021235987.1

10. 3-ketoacyl-CoA thiolase (KAT2), EC 2.3.1.9
   3-Oxohexanoyl-CoA + CoA => Acetyl-CoA + Butanoyl-CoA  (cytosol)
   Genes: WP_021234606.1 or WP_021234986.1

11. 3-ketoacyl-CoA thiolase (KAT3), EC 2.3.1.9
   3-Oxooctanoyl-CoA + CoA => Acetyl-CoA + Hexanoyl-CoA (n-C6:0CoA)  (cytosol)
   Genes: WP_021234606.1

12. 3-ketoacyl-CoA thiolase (KAT4), EC 2.3.1.9
   3-Oxodecanoyl-CoA + CoA => Acetyl-CoA + Octanoyl-CoA (n-C8:0CoA)  (cytosol)
   Genes: WP_021234606.1

13. 3-ketoacyl-CoA thiolase (KAT5), EC 2.3.1.9
   3-Oxododecanoyl-CoA + CoA => Acetyl-CoA + Decanoyl-CoA (n-C10:0CoA)  (cytosol)
   Genes: WP_021234606.1

14. 3-ketoacyl-CoA thiolase (KAT6), EC 2.3.1.9
   3-Oxotetradecanoyl-CoA + CoA => Acetyl-CoA + Dodecanoyl-CoA (n-C12:0CoA)  (cytosol)
   Genes: WP_021234606.1

15. 3-ketoacyl-CoA thiolase (KAT7), EC 2.3.1.9
   3-Oxohexadecanoyl-CoA + CoA => Acetyl-CoA + Tetradecanoyl-CoA (n-C14:0CoA)  (cytosol)
   Genes: WP_021234606.1

16. OP4ENH3, EC 4.2.1.80
   H2O + 2-Oxopent-4-enoate => 4-Hydroxy-2-oxopentanoate  (cytosol)
   Genes: WP_021234618.1

17. HOPNTAL3, EC 4.1.3.39
   4-Hydroxy-2-oxopentanoate => Acetaldehyde + Pyruvate  (cytosol)
   Genes: WP_021234620.1

18. L-alanine dehydrogenase (ALAD_syn), EC 1.4.1.1
   H+ + NADH + Ammonium + Pyruvate => L-Alanine + H2O + NAD+  (cytosol)
   Genes: WP_021232382.1

19. Phosphoglycerate kinase (PGK_1)
   3-Phospho-D-glyceroyl phosphate + ADP <=> 3-Phospho-D-glycerate + ATP  (cytosol)
   Genes: WP_021236255.1

20. Phosphoglycerate mutase (PGM_1), EC 5.4.2.12
   3-Phospho-D-glycerate <=> D-Glycerate 2-phosphate  (cytosol)
   Genes: WP_021232035.1

21. Phosphonate hydrogenase (periplasm) (PPTHpp)
   H2O + Phosphonate => H2 + Phosphate  (periplasm)
   Genes: WP_021236091.1

Genes: WP_021232382.1, WP_021232056.1, WP_021234419.1, WP_021232369.1, WP_021232928.1, WP_021234713.1, WP_021232329.1, WP_031342657.1, WP_021235099.1, WP_052018333.1, WP_021234620.1, WP_021235987.1, WP_021234606.1, WP_021234986.1, WP_021234618.1, WP_021236255.1, WP_021232035.1, WP_021236091.1